Organism: Ostreococcus lucimarinus
Source: MapMan bin assignment (Mercator4 X4, Ensembl Plants 39)

Genes assigned to this bin (1):
- OSTLU_1854 (hypothetical protein)

MapMan bin: Redox homeostasis > low-molecular-weight scavengers > ascorbate biosynthesis > L-galactono-1,4-lactone dehydrogenase (GLDH)
Identifier: 10.3.1.8
Parent bin: Redox homeostasis > low-molecular-weight scavengers > ascorbate biosynthesis
